pyruvate oxidation pathway

Organism: Yersinia pestis CO92
Source: YPES214092Cyc 21.5 (computationally predicted pathway/genome database)

Identifier: PYRUVOX-PWY
Pathway class: Electron Transfer
Evidence: computational

Steps:
1. pyruvate [in] + H2O [in] + a ubiquinone => CO2 [in] + an ubiquinol + acetate [in] (EC 1.2.5.1; RXN-11496)
   enzyme: pyruvate dehydrogenase, encoded by poxB (YPO1358)

Genes (1): poxB
